Organism: Halioglobus maricola. Proteins placed by automatic annotation (unreviewed entries).

Sub-pathway: CMP-3-deoxy-D-manno-octulosonate from 3-deoxy-D-manno-octulosonate and CTP
Step 1 of 1: 3-deoxy-manno-octulosonate cytidylyltransferase (EC 2.7.7.38). Genes: kdsB (EY643_10895, A0A5P9NKV7)
  3-deoxy-alpha-D-manno-oct-2-ulosonate + CTP = CMP-3-deoxy-beta-D-manno-octulosonate + diphosphate [RHEA:23448]

Pathway: CMP-3-deoxy-D-manno-octulosonate biosynthesis (nucleotide-sugar biosynthesis) in Halioglobus maricola.
